One subsystem of AGORA2 Stomatobaculum longum ACC2, a genome-scale metabolic model of Stomatobaculum longum ACC2, version 2.01: 8 reactions and 8 genes.

- 1-Pyrroline-5-carboxylate + 2 H2O + NAD+ -> L-glutamate + H+ + NADH in the cytosol. 1-pyrroline-5-carboxylate dehydrogenase (EC 1.5.1.12), encoded by pruA [HMPREF9623_RS07600].
- ATP + L-glutamate + Ammonium -> ADP + L-glutamine + H+ + phosphate in the cytosol. Glutamine Synthetase (EC 6.3.1.2), encoded by HMPREF9623_RS02055.
- L-glutamine + H2O -> L-glutamate + Ammonium in the cytosol. glutaminase (EC 1.4.1.13, 1.4.7.1, 3.5.1.2, 3.5.1.38, 4.3.3.6, 6.3.4.2, 6.3.5.2, 6.3.5.4, 6.3.5.5), encoded by glsA [HMPREF9623_RS04440] or HMPREF9623_RS01815.
- L-glutamate + H2O + NADP+ <-> 2-Oxoglutarate + H+ + NADPH + Ammonium in the cytosol. glutamate dehydrogenase (NADP) (EC 1.4.1.4), encoded by gdhA [HMPREF9623_RS03535].
- 2-Oxoglutarate + D-alanine <-> D-Glutamate + Pyruvate in the cytosol. D-alanine transaminase (EC 2.6.1.21), encoded by HMPREF9623_RS08205.
- D-Glutamate <-> L-glutamate in the cytosol. glutamate racemase (EC 5.1.1.3), encoded by murI [HMPREF9623_RS06115].
- 2 L-glutamate + NADP+ <-> 2-Oxoglutarate + L-glutamine + H+ + NADPH in the cytosol. L-Glutamate:NADP+ oxidoreductase (transaminating) (EC 1.4.1.13), encoded by unknown gene and gltA [HMPREF9623_RS01110].
- L-Glutamate 5-semialdehyde + H2O + NAD+ -> L-glutamate + 2 H+ + NADH in the cytosol. 1-pyrroline-5-carboxylate dehydrogenase (EC 1.5.1.12), encoded by pruA [HMPREF9623_RS07600].

Subsystem: Glutamate metabolism